Pyridoxal 5'-phosphate salvage in Verrucosispora sioxanthis

Class: Cofactor metabolism. Proteins placed by automatic annotation (unreviewed entries).

Sub-pathway: pyridoxal 5'-phosphate from pyridoxine 5'-phosphate
Step 1 of 1: pyridoxal 5'-phosphate synthase (EC 1.4.3.5). Genes: pdxH (ENC19_07580, A0A6M1L3K7)
  pyridoxine 5'-phosphate + O2 = pyridoxal 5'-phosphate + H2O2 [RHEA:15149]
  pyridoxamine 5'-phosphate + O2 + H2O = pyridoxal 5'-phosphate + H2O2 + NH4(+) [RHEA:15817]
